# Photosynthesis > photophosphorylation > chlororespiration > NADH dehydrogenase-like (NDH) complex > subcomplex A

Organism: Zoysia japonica ssp. nagirizaki
Source: MapMan bin assignment (PLAZA 5.0)

Photosynthesis > photophosphorylation > chlororespiration > NADH dehydrogenase-like (NDH) complex > subcomplex A > component NdhL (1):
Zjn_sc00018.1.g06980.1.sm.mkhc

Photosynthesis > photophosphorylation > chlororespiration > NADH dehydrogenase-like (NDH) complex > subcomplex A > component NdhM (2):
- Zjn_sc00004.1.g05720.1.am.mk
- Zjn_sc00056.1.g03590.1.sm.mkhc

Photosynthesis > photophosphorylation > chlororespiration > NADH dehydrogenase-like (NDH) complex > subcomplex A > component NdhN (2):
- Zjn_sc00104.1.g00190.1.am.mk
- Zjn_sc00034.1.g05040.1.am.mk

Photosynthesis > photophosphorylation > chlororespiration > NADH dehydrogenase-like (NDH) complex > subcomplex A > component NdhO (1):
Zjn_sc00034.1.g00660.1.sm.mkhc

Identifier: 1.1.8.1.2
Parent bin: Photosynthesis > photophosphorylation > chlororespiration > NADH dehydrogenase-like (NDH) complex
Child terms with annotated genes: Photosynthesis > photophosphorylation > chlororespiration > NADH dehydrogenase-like (NDH) complex > subcomplex A > component NdhL (1); Photosynthesis > photophosphorylation > chlororespiration > NADH dehydrogenase-like (NDH) complex > subcomplex A > component NdhM (2); Photosynthesis > photophosphorylation > chlororespiration > NADH dehydrogenase-like (NDH) complex > subcomplex A > component NdhN (2); Photosynthesis > photophosphorylation > chlororespiration > NADH dehydrogenase-like (NDH) complex > subcomplex A > component NdhO (1)
